GALNT13: predicted functional interactions
Reactome functional interaction network. Organism: Homo sapiens.

GALNT13 has a predicted functional interaction (classifier score) with GALNT1 (0.96), GALNT12 (0.88), GALNT16 (0.96), GALNT5 (0.96), GALNT8 (0.88).